A KEGG organism pathway
Organism: Blautia wexlerae (Prokaryotes > Bacteria > Clostridia > Blautia)
Projected from a reference pathway through KEGG orthologs, so not all of it need apply to this organism.

[Genes]
* NQ550_12535: protein translocase subunit SecDF [K12257]
* secE (NQ550_21110): preprotein translocase subunit SecE [K03073]
* secG (NQ550_06230): preprotein translocase subunit SecG [K03075]
* secY (NQ550_15190): preprotein translocase subunit SecY [K03076]
* yajC (NQ550_11740): preprotein translocase subunit YajC [K03210]
* secA (NQ550_18165): preprotein translocase subunit SecA [K03070; EC 7.4.2.8]
* ftsY (NQ550_07620): signal recognition particle-docking protein FtsY [K03110]
* ffh (NQ550_07695): signal recognition particle protein [K03106; EC 3.6.5.4]
* NQ550_04180: type IV secretory system conjugative DNA transfer family protein
* NQ550_11515: type IV secretory system conjugative DNA transfer family protein
* NQ550_12115: type IV secretory system conjugative DNA transfer family protein
* NQ550_12800: type IV secretory system conjugative DNA transfer family protein
* NQ550_17540: type IV secretory system conjugative DNA transfer family protein

The pathway described above: Bacterial secretion system - Blautia wexlerae
KEGG pathway bwx03070
Class: Environmental Information Processing > Membrane transport
